Organism: Malus domestica

Inferred computationally, by protein orthology, from the curated rice pathway; names of forms and residue numbers follow that pathway's proteins.

Steps in order:

Reaction 1: glutathione peroxidase
Equation: H2O2 + 2 GSH → GSSG + 2 H2O
Takes place in: cytosol
Enzyme or catalyst: Glutathione peroxidase., glutathione peroxidase activity (EC 1.11.1.9)
Where:
  GSH = glutathionate(1-)
  GSSG = glutathione disulfide(2-)
  Glutathione peroxidase. = any of Homologues of glutathione peroxidase domain containing protein (LOC_OS03G24380.1), Homologues of glutathione peroxidase (LOC_OS06G08670.1), Homologues of glutathione peroxidase domain containing protein (LOC_OS04G46960.1), Homologues of glutathione peroxidase (LOC_OS11G18170.1)
  Homologues of glutathione peroxidase domain containing protein (LOC_OS03G24380.1) = any of MD03G0219700, MD11G0236500
  Homologues of glutathione peroxidase (LOC_OS06G08670.1) = any of LOC103440709, LOC103442282
  Homologues of glutathione peroxidase domain containing protein (LOC_OS04G46960.1) = any of MD06G0065400, LOC103454744, LOC103454745, LOC103446626, MD06G0065600, MD06G0065500
  Homologues of glutathione peroxidase (LOC_OS11G18170.1) = any of LOC103443583, MD14G0024900
Followed by: step 2

Reaction 2: Glutathione-disulfide reductase
Equation: GSSG + NADPH + H+ → 2 GSH + NADP+
Takes place in: cytosol
Enzyme or catalyst: Glutathione-disulfide reductase., glutathione-disulfide reductase (NADPH) activity (EC 1.8.1.7)
Where:
  Glutathione-disulfide reductase. = any of LOC103443500, Homologues of glutathione-disulfide reductase (LOC_OS03G06740.1)
  Homologues of glutathione-disulfide reductase (LOC_OS03G06740.1) = any of LOC103435685, LOC103456002
Followed by: step 1

Genes (15): LOC103435685, LOC103440709, LOC103442282, LOC103443500, LOC103443583, LOC103446626, LOC103454744, LOC103454745, LOC103456002, MD03G0219700, MD06G0065400, MD06G0065500, MD06G0065600, MD11G0236500, MD14G0024900

Pathway: Glutathione redox reactions I
Plant Reactome R-MDO-1119437

Part of: Cofactor biosyntheses